A KEGG organism pathway
Organism: Verrucomicrobium sp. GAS474 (Prokaryotes > Bacteria > Verrucomicrobiota > Verrucomicrobium)
The steps and any description are KEGG's general ones. This genome's genes are matched to them by orthology.

Reaction sequence 1:
(1) Pyruvate + Thiamin diphosphate => 2-(alpha-Hydroxyethyl)thiamine diphosphate. Pyruvate + Thiamin diphosphate <=> 2-(alpha-Hydroxyethyl)thiamine diphosphate + CO2 (R00014, EC 1.2.4.1). Catalysed by pyruvate dehydrogenase E1 component subunit alpha: SAMN05444156_1316; pyruvate dehydrogenase E1 component subunit beta: SAMN05444156_1315.
(2) 2-(alpha-Hydroxyethyl)thiamine diphosphate + Enzyme N6-(lipoyl)lysine <=> [Dihydrolipoyllysine-residue acetyltransferase] S-acetyldihydrolipoyllysine + Thiamin diphosphate (R03270, EC 1.2.4.1). Catalysed by pyruvate dehydrogenase E1 component subunit alpha: SAMN05444156_1316; pyruvate dehydrogenase E1 component subunit beta: SAMN05444156_1315.
(3) [Dihydrolipoyllysine-residue acetyltransferase] S-acetyldihydrolipoyllysine => Acetyl-CoA + Enzyme N6-(dihydrolipoyl)lysine. Acetyl-CoA + Enzyme N6-(dihydrolipoyl)lysine <=> CoA + [Dihydrolipoyllysine-residue acetyltransferase] S-acetyldihydrolipoyllysine (R02569, EC 2.3.1.12). Catalysed by pyruvate dehydrogenase E2 component (dihydrolipoyllysine-residue acetyltransferase): SAMN05444156_1314.
* Alternative to steps 1-3: Pyruvate => Acetyl-CoA. Pyruvate + CoA + NAD+ <=> Acetyl-CoA + CO2 + NADH + H+ (R00209, EC 1.2.1.104). Catalysed by pyruvate dehydrogenase E1 component subunit alpha: SAMN05444156_1316; pyruvate dehydrogenase E1 component subunit beta: SAMN05444156_1315; dihydrolipoyl dehydrogenase: SAMN05444156_0683, SAMN05444156_1601; pyruvate dehydrogenase E2 component (dihydrolipoyllysine-residue acetyltransferase): SAMN05444156_1314.
(4) Enzyme N6-(dihydrolipoyl)lysine <=> Enzyme N6-(lipoyl)lysine. Enzyme N6-(dihydrolipoyl)lysine + NAD+ <=> Enzyme N6-(lipoyl)lysine + NADH + H+ (R07618, EC 1.8.1.4). Catalysed by dihydrolipoyl dehydrogenase: SAMN05444156_0683, SAMN05444156_1601.

Reaction sequence 2:
(1) Glycine + Lipoylprotein <=> [Protein]-S8-aminomethyldihydrolipoyllysine + CO2 (R03425, EC 1.4.4.2). Catalysed by glycine cleavage system P protein (glycine dehydrogenase): SAMN05444156_2699; glycine cleavage system P protein (glycine dehydrogenase) subunit 1: SAMN05444156_2698.
(2) [Protein]-S8-aminomethyldihydrolipoyllysine + Tetrahydrofolate <=> Dihydrolipoylprotein + 5,10-Methylenetetrahydrofolate + Ammonia (R04125, EC 2.1.2.10). Catalysed by glycine cleavage system T protein (aminomethyltransferase): SAMN05444156_2701.
(3) Dihydrolipoylprotein <=> Lipoylprotein. Dihydrolipoylprotein + NAD+ <=> Lipoylprotein + NADH + H+ (R03815, EC 1.8.1.4). Catalysed by dihydrolipoyl dehydrogenase: SAMN05444156_0683, SAMN05444156_1601.
(4) From the substrate of step 2: Glycine + Tetrahydrofolate => Ammonia + 5,10-Methylenetetrahydrofolate. Glycine + Tetrahydrofolate + NAD+ <=> 5,10-Methylenetetrahydrofolate + Ammonia + CO2 + NADH + H+ (R01221, EC 1.4.1.27). Catalysed by glycine cleavage system P protein (glycine dehydrogenase): SAMN05444156_2699; glycine cleavage system P protein (glycine dehydrogenase) subunit 1: SAMN05444156_2698; dihydrolipoyl dehydrogenase: SAMN05444156_0683, SAMN05444156_1601; glycine cleavage system T protein (aminomethyltransferase): SAMN05444156_2701; glycine cleavage system H protein: SAMN05444156_2700.

Reaction sequence 3 (genes listed for only part of it):
(1) Octanoyl-[acp] => [Lipoyl-carrier protein E2]-N6-octanoyl-L-lysine. Reaction R12427. No gene is listed for this step.
(2) [Lipoyl-carrier protein E2]-N6-octanoyl-L-lysine => Enzyme N6-(dihydrolipoyl)lysine. [Lipoyl-carrier protein E2]-N6-octanoyl-L-lysine + [Fe-S] cluster scaffold protein carrying a [4Fe-4S]2+ cluster + 2 S-Adenosyl-L-methionine + 2 Reduced [2Fe-2S] ferredoxin + 8 H+ <=> Enzyme N6-(dihydrolipoyl)lysine + [Fe-S] cluster scaffold protein + 2 Hydrogen sulfide + 4 Fe2+ + 2 L-Methionine + 2 5'-Deoxyadenosine + 2 Oxidized [2Fe-2S] ferredoxin (R12423, EC 2.8.1.8). Catalysed by lipoyl synthase: SAMN05444156_2004.
(3) From the substrate of step 1: Octanoyl-[acp] => [Glycine cleavage system H]-N6-octanoyl-L-lysine. Octanoyl-[acp] + Glycine cleavage system H <=> [Glycine cleavage system H]-N6-octanoyl-L-lysine + Acyl-carrier protein (R12428, EC 2.3.1.181). Catalysed by lipoyl(octanoyl) transferase: SAMN05444156_0265.
(4) [Glycine cleavage system H]-N6-octanoyl-L-lysine => Dihydrolipoylprotein. [Glycine cleavage system H]-N6-octanoyl-L-lysine + [Fe-S] cluster scaffold protein carrying a [4Fe-4S]2+ cluster + 2 S-Adenosyl-L-methionine + 2 Reduced [2Fe-2S] ferredoxin + 8 H+ <=> Dihydrolipoylprotein + [Fe-S] cluster scaffold protein + 2 Hydrogen sulfide + 4 Fe2+ + 2 L-Methionine + 2 5'-Deoxyadenosine + 2 Oxidized [2Fe-2S] ferredoxin (R12424, EC 2.8.1.8). Catalysed by lipoyl synthase: SAMN05444156_2004.

Further reactions:
* 2-Oxoglutarate + Thiamin diphosphate => 3-Carboxy-1-hydroxypropyl-ThPP. 2-Oxoglutarate + Thiamin diphosphate <=> 3-Carboxy-1-hydroxypropyl-ThPP + CO2 (R00621, EC 1.2.4.2). Catalysed by 2-oxoglutarate dehydrogenase E1 component: SAMN05444156_1598.
* 3-Carboxy-1-hydroxypropyl-ThPP + Enzyme N6-(lipoyl)lysine <=> [Dihydrolipoyllysine-residue succinyltransferase] S-succinyldihydrolipoyllysine + Thiamin diphosphate (R03316, EC 1.2.4.2). Catalysed by 2-oxoglutarate dehydrogenase E1 component: SAMN05444156_1598.
* [Dihydrolipoyllysine-residue succinyltransferase] S-glutaryldihydrolipoyllysine => Enzyme N6-(dihydrolipoyl)lysine + Glutaryl-CoA. Glutaryl-CoA + Enzyme N6-(dihydrolipoyl)lysine <=> CoA + [Dihydrolipoyllysine-residue succinyltransferase] S-glutaryldihydrolipoyllysine (R02571, EC 2.3.1.61). Catalysed by 2-oxoglutarate dehydrogenase E2 component (dihydrolipoamide succinyltransferase): SAMN05444156_1599.
* [Dihydrolipoyllysine-residue succinyltransferase] S-succinyldihydrolipoyllysine => Succinyl-CoA + Enzyme N6-(dihydrolipoyl)lysine. Succinyl-CoA + Enzyme N6-(dihydrolipoyl)lysine <=> CoA + [Dihydrolipoyllysine-residue succinyltransferase] S-succinyldihydrolipoyllysine (R02570, EC 2.3.1.61). Catalysed by 2-oxoglutarate dehydrogenase E2 component (dihydrolipoamide succinyltransferase): SAMN05444156_1599.

This pathway is Lipoic acid metabolism - Verrucomicrobium sp. GAS474.
KEGG pathway veg00785
Class: Metabolism > Metabolism of cofactors and vitamins

Modules complete in this genome:
* Glycine cleavage system (M00621)
* Pyruvate oxidation, pyruvate => acetyl-CoA (M00307)
